Lysine biosynthesis - Epidermidibacterium keratini
KEGG pathway eke00300
Organism: Epidermidibacterium keratini (Prokaryotes > Bacteria > Actinomycetota > Epidermidibacterium)
Derived from the reference map by orthology, which does not show that the pathway is active here.
Class: Metabolism > Amino acid metabolism

Lysine biosynthesis, succinyl-DAP pathway, aspartate => lysine (module M00016, complete in this genome):
1. L-Aspartate => 4-Phospho-L-aspartate. ATP + L-Aspartate <=> ADP + 4-Phospho-L-aspartate (R00480, EC 2.7.2.4). Catalysed by aspartate kinase: EK0264_11365.
2. 4-Phospho-L-aspartate => L-Aspartate 4-semialdehyde. L-Aspartate 4-semialdehyde + Orthophosphate + NADP+ <=> 4-Phospho-L-aspartate + NADPH + H+ (R02291, EC 1.2.1.11). Catalysed by aspartate-semialdehyde dehydrogenase: EK0264_11370.
3. L-Aspartate 4-semialdehyde => (2S,4S)-4-Hydroxy-2,3,4,5-tetrahydrodipicolinate. L-Aspartate 4-semialdehyde + Pyruvate <=> (2S,4S)-4-Hydroxy-2,3,4,5-tetrahydrodipicolinate + H2O (R10147, EC 4.3.3.7). Catalysed by 4-hydroxy-tetrahydrodipicolinate synthase: EK0264_03160, dapA (EK0264_17580).
4. (2S,4S)-4-Hydroxy-2,3,4,5-tetrahydrodipicolinate => 2,3,4,5-Tetrahydrodipicolinate. 2,3,4,5-Tetrahydrodipicolinate + NAD+ + H2O <=> (2S,4S)-4-Hydroxy-2,3,4,5-tetrahydrodipicolinate + NADH + H+ (R04198, EC 1.17.1.8). Catalysed by 4-hydroxy-tetrahydrodipicolinate reductase: EK0264_17510. Alternatively: 2,3,4,5-Tetrahydrodipicolinate + NADP+ + H2O <=> (2S,4S)-4-Hydroxy-2,3,4,5-tetrahydrodipicolinate + NADPH + H+ (R04199, EC 1.17.1.8). Catalysed by 4-hydroxy-tetrahydrodipicolinate reductase: EK0264_17510.
5. 2,3,4,5-Tetrahydrodipicolinate => N-Succinyl-2-L-amino-6-oxoheptanedioate. Succinyl-CoA + 2,3,4,5-Tetrahydrodipicolinate + H2O <=> CoA + N-Succinyl-2-L-amino-6-oxoheptanedioate (R04365, EC 2.3.1.117). Catalysed by 2,3,4,5-tetrahydropyridine-2,6-dicarboxylate N-succinyltransferase: dapD (EK0264_04670).
6. N-Succinyl-2-L-amino-6-oxoheptanedioate <=> N-Succinyl-LL-2,6-diaminoheptanedioate. N-Succinyl-LL-2,6-diaminoheptanedioate + 2-Oxoglutarate <=> N-Succinyl-2-L-amino-6-oxoheptanedioate + L-Glutamate (R04475, EC 2.6.1.17). Catalysed by acetylornithine/N-succinyldiaminopimelate aminotransferase: EK0264_00670; N-succinyldiaminopimelate aminotransferase: EK0264_15675.
7. N-Succinyl-LL-2,6-diaminoheptanedioate => LL-2,6-Diaminoheptanedioate. N-Succinyl-LL-2,6-diaminoheptanedioate + H2O <=> Succinate + LL-2,6-Diaminoheptanedioate (R02734, EC 3.5.1.18). Catalysed by succinyl-diaminopimelate desuccinylase: EK0264_18595, EK0264_04665, EK0264_09745.
8. LL-2,6-Diaminoheptanedioate <=> meso-2,6-Diaminoheptanedioate (R02735, EC 5.1.1.7). Catalysed by diaminopimelate epimerase: EK0264_17725.
9. meso-2,6-Diaminoheptanedioate => L-Lysine. meso-2,6-Diaminoheptanedioate <=> L-Lysine + CO2 (R00451, EC 4.1.1.20). Catalysed by diaminopimelate decarboxylase: lysA (EK0264_16275).

Further reactions:
  N6-(L-1,3-Dicarboxypropyl)-L-lysine <=> L-Lysine. N6-(L-1,3-Dicarboxypropyl)-L-lysine + NAD+ + H2O <=> L-Lysine + 2-Oxoglutarate + NADH + H+ (R00715, EC 1.5.1.7). Catalysed by saccharopine dehydrogenase (NAD+, L-lysine forming): EK0264_08680.
  meso-2,6-Diaminoheptanedioate => UDP-N-acetylmuramoyl-L-alanyl-gamma-D-glutamyl-meso-2,6-diaminopimelate. ATP + UDP-N-acetylmuramoyl-L-alanyl-D-glutamate + meso-2,6-Diaminoheptanedioate <=> ADP + Orthophosphate + UDP-N-acetylmuramoyl-L-alanyl-gamma-D-glutamyl-meso-2,6-diaminopimelate (R02788, EC 6.3.2.13). Catalysed by UDP-N-acetylmuramoyl-L-alanyl-D-glutamate--2,6-diaminopimelate ligase: EK0264_01795.
  UDP-N-acetylmuramoyl-L-alanyl-gamma-D-glutamyl-meso-2,6-diaminopimelate => UDP-N-acetylmuramoyl-L-alanyl-D-glutamyl-6-carboxy-L-lysyl-D-alanyl-D-alanine. ATP + UDP-N-acetylmuramoyl-L-alanyl-gamma-D-glutamyl-meso-2,6-diaminopimelate + D-Alanyl-D-alanine <=> ADP + Orthophosphate + UDP-N-acetylmuramoyl-L-alanyl-D-glutamyl-6-carboxy-L-lysyl-D-alanyl-D-alanine (R04617, EC 6.3.2.10). Catalysed by UDP-N-acetylmuramoyl-tripeptide--D-alanyl-D-alanine ligase: murF (EK0264_05955).
  L-Homoserine <=> L-Aspartate 4-semialdehyde. L-Homoserine + NAD+ <=> L-Aspartate 4-semialdehyde + NADH + H+ (R01773, EC 1.1.1.3). Catalysed by homoserine dehydrogenase: EK0264_16280.
  L-Homoserine <=> L-Aspartate 4-semialdehyde. L-Homoserine + NADP+ <=> L-Aspartate 4-semialdehyde + NADPH + H+ (R01775, EC 1.1.1.3). Catalysed by homoserine dehydrogenase: EK0264_16280.

Modules complete in this genome:
  Lysine biosynthesis, succinyl-DAP pathway, aspartate => lysine (M00016)
